C5-Branched dibasic acid metabolism - Bacterioplanes sanyensis
KEGG pathway bsan00660
Organism: Bacterioplanes sanyensis (Prokaryotes > Bacteria > other Gammaproteobacteria > Bacterioplanes)
Projected from a reference pathway through KEGG orthologs, so not all of it need apply to this organism.
Class: Metabolism > Carbohydrate metabolism

Isoleucine biosynthesis, pyruvate => 2-oxobutanoate (module M00535, partly present)
1) Pyruvate => (R)-2-Methylmalate. Reaction R07399. No gene is listed for this step.
2) (R)-2-Methylmalate <=> 2-Methylmaleate. (R)-2-Methylmalate <=> 2-Methylmaleate + H2O (R03896, EC 4.2.1.35). Catalysed by 3-isopropylmalate/(R)-2-methylmalate dehydratase large subunit: leuC (CHH28_15115); 3-isopropylmalate/(R)-2-methylmalate dehydratase small subunit: leuD (CHH28_15110).
3) 2-Methylmaleate <=> D-erythro-3-Methylmalate. 2-Methylmaleate + H2O <=> D-erythro-3-Methylmalate (R03898, EC 4.2.1.35). Catalysed by 3-isopropylmalate/(R)-2-methylmalate dehydratase large subunit: leuC; 3-isopropylmalate/(R)-2-methylmalate dehydratase small subunit: leuD.
4) D-erythro-3-Methylmalate <=> 2-Oxobutanoate. 2-Oxobutanoate + CO2 + NADH + H+ <=> D-erythro-3-Methylmalate + NAD+ (R00994, EC 1.1.1.85). Catalysed by 3-isopropylmalate dehydrogenase: leuB (CHH28_15105).

Further reactions
* Pyruvate => (S)-2-Acetolactate. (S)-2-Acetolactate + CO2 <=> 2 Pyruvate (R00226, EC 2.2.1.6). Catalysed by acetolactate synthase I/II/III large subunit: ilvB (CHH28_09665); acetolactate synthase I/III small subunit: CHH28_09670.
* Itaconate <=> Itaconyl-CoA. ATP + Itaconate + CoA <=> ADP + Orthophosphate + Itaconyl-CoA (R02404, EC 6.2.1.5). Catalysed by succinyl-CoA synthetase alpha subunit: CHH28_15615; succinyl-CoA synthetase beta subunit: CHH28_15620.
* Itaconyl-CoA <=> Itaconate. Succinyl-CoA + Itaconate <=> Succinate + Itaconyl-CoA (R02407, EC 2.8.3.-). Catalysed by itaconate CoA-transferase: CHH28_06655.
